A KEGG organism pathway
Organism: Dermacoccus sp. PAMC28757 (Prokaryotes > Bacteria > Actinomycetota > Dermacoccus)
The steps and any description are KEGG's general ones. This genome's genes are matched to them by orthology.

[Reaction sequence 1 (genes listed for only part of it)]
1) Chorismate <=> Isochorismate (R01717, EC 5.4.4.2). Catalysed by menaquinone-specific isochorismate synthase: H7F30_14705.
2) Isochorismate => 2-Succinyl-5-enolpyruvyl-6-hydroxy-3-cyclohexene-1-carboxylate. Isochorismate + 2-Oxoglutarate <=> 2-Succinyl-5-enolpyruvyl-6-hydroxy-3-cyclohexene-1-carboxylate + CO2 (R08165, EC 2.2.1.9). Catalysed by 2-succinyl-5-enolpyruvyl-6-hydroxy-3-cyclohexene-1-carboxylate synthase: menD (H7F30_14715).
3) 2-Succinyl-5-enolpyruvyl-6-hydroxy-3-cyclohexene-1-carboxylate => (1R,6R)-6-Hydroxy-2-succinylcyclohexa-2,4-diene-1-carboxylate. Reaction R08166. No gene is listed for this step.
4) (1R,6R)-6-Hydroxy-2-succinylcyclohexa-2,4-diene-1-carboxylate => 2-Succinylbenzoate. 2-Succinylbenzoate + H2O <=> (1R,6R)-6-Hydroxy-2-succinylcyclohexa-2,4-diene-1-carboxylate (R04031, EC 4.2.1.113). Catalysed by o-succinylbenzoate synthase: H7F30_05680.
5) 2-Succinylbenzoate => 2-Succinylbenzoyl-CoA. ATP + 2-Succinylbenzoate + CoA <=> AMP + Diphosphate + 2-Succinylbenzoyl-CoA (R04030, EC 6.2.1.26). Catalysed by o-succinylbenzoate---CoA ligase: H7F30_05625.
6) 2-Succinylbenzoyl-CoA <=> 1,4-Dihydroxy-2-naphthoyl-CoA. 2-Succinylbenzoyl-CoA <=> 1,4-Dihydroxy-2-naphthoyl-CoA + H2O (R07263, EC 4.1.3.36). Catalysed by naphthoate synthase: H7F30_05640.
7) 1,4-Dihydroxy-2-naphthoyl-CoA => 1,4-Dihydroxy-2-naphthoate. Reaction R07262. No gene is listed for this step.
8) 1,4-Dihydroxy-2-naphthoate + all-trans-Polyprenyl diphosphate => Demethylmenaquinol. all-trans-Polyprenyl diphosphate + 1,4-Dihydroxy-2-naphthoate <=> Demethylmenaquinol + Diphosphate + CO2 (R10757, EC 2.5.1.74). Catalysed by 1,4-dihydroxy-2-naphthoate polyprenyltransferase: H7F30_05620.
9) Demethylmenaquinol => Menaquinol. Demethylmenaquinol + S-Adenosyl-L-methionine <=> Menaquinol + S-Adenosyl-L-homocysteine (R09736, EC 2.1.1.163). Catalysed by demethylmenaquinone methyltransferase / 2-methoxy-6-polyprenyl-1,4-benzoquinol methylase: H7F30_14700.

[Further reactions]
  2-Methoxy-6-all-trans-polyprenyl-1,4-benzoquinol => 5-Methoxy-2-methyl-3-(all-trans-polyprenyl)benzene-1,4-diol. S-Adenosyl-L-methionine + 2-Methoxy-6-all-trans-polyprenyl-1,4-benzoquinol <=> S-Adenosyl-L-homocysteine + 5-Methoxy-2-methyl-3-(all-trans-polyprenyl)benzene-1,4-diol (R09737, EC 2.1.1.201). Catalysed by demethylmenaquinone methyltransferase / 2-methoxy-6-polyprenyl-1,4-benzoquinol methylase: H7F30_14700.
  Phylloquinone => Phylloquinol. Phylloquinone + NADH + H+ <=> Phylloquinol + NAD+ (R03816, EC 1.6.5.2). Catalysed by NAD(P)H dehydrogenase (quinone): H7F30_03745.
  Menaquinone => Menaquinol. Menaquinone + H+ + NADH <=> Menaquinol + NAD+ (R02964, EC 1.6.5.2). Catalysed by NAD(P)H dehydrogenase (quinone): H7F30_03745.
  2-Polyprenyl-6-methoxy-1,4-benzoquinone + S-Adenosyl-L-methionine <=> 2-Polyprenyl-3-methyl-6-methoxy-1,4-benzoquinone + S-Adenosyl-L-homocysteine (R08774). Catalysed by demethylmenaquinone methyltransferase / 2-methoxy-6-polyprenyl-1,4-benzoquinol methylase: H7F30_14700.

Name of this pathway: Ubiquinone and other terpenoid-quinone biosynthesis - Dermacoccus sp. PAMC28757
KEGG pathway derm00130
Class: Metabolism > Metabolism of cofactors and vitamins
